Organism: Lacticaseibacillus rhamnosus. Proteins placed by automatic annotation (unreviewed entries).

Member: fructose-bisphosphatase (EC 3.1.3.11). Genes: fbp (Q6PWV2)
  beta-D-fructose 1,6-bisphosphate + H2O = beta-D-fructose 6-phosphate + phosphate [RHEA:11064]

Pathway: gluconeogenesis (carbohydrate biosynthesis) in Lacticaseibacillus rhamnosus.
